Pathway: Propanoate metabolism - Butyricimonas faecalis
KEGG pathway buy00640
Organism: Butyricimonas faecalis (Prokaryotes > Bacteria > Bacteroidota > Butyricimonas)
The steps and any description are KEGG's general ones. This genome's genes are matched to them by orthology.
Class: Metabolism > Carbohydrate metabolism

Propanoyl-CoA metabolism, propanoyl-CoA => succinyl-CoA (module M00741, partly present):
1. Propanoyl-CoA => (S)-Methylmalonyl-CoA. Reaction R01859. No gene is listed for this step.
2. (S)-Methylmalonyl-CoA <=> (R)-Methylmalonyl-CoA. (R)-Methylmalonyl-CoA <=> (S)-Methylmalonyl-CoA (R02765, EC 5.1.99.1). Catalysed by methylmalonyl-CoA/ethylmalonyl-CoA epimerase: mce (D8S85_00830).
3. (R)-Methylmalonyl-CoA <=> Succinyl-CoA (R00833, EC 5.4.99.2). Catalysed by methylmalonyl-CoA mutase: mutA (D8S85_12690), D8S85_12695.

Further reactions:
* Propanoyl-CoA <=> Propenoyl-CoA. Electron-transferring flavoprotein + Propanoyl-CoA <=> Reduced electron-transferring flavoprotein + Propenoyl-CoA (R04432, EC 1.3.8.1). Catalysed by butyryl-CoA dehydrogenase: D8S85_10265.
* Propanoate <=> Propanoyl-CoA. ATP + Propanoate + CoA <=> ADP + Orthophosphate + Propanoyl-CoA (R00920, EC 6.2.1.13). Catalysed by acetate---CoA ligase (ADP-forming): D8S85_14555.
* Propanoyl phosphate <=> Propanoyl-CoA. Propanoyl-CoA + Orthophosphate <=> Propanoyl phosphate + CoA (R00921, EC 2.3.1.8). Catalysed by phosphate acetyltransferase: pta (D8S85_03400).
* Enzyme N6-(dihydrolipoyl)lysine => Enzyme N6-(lipoyl)lysine. Enzyme N6-(dihydrolipoyl)lysine + NAD+ <=> Enzyme N6-(lipoyl)lysine + NADH + H+ (R07618, EC 1.8.1.4). Catalysed by dihydrolipoyl dehydrogenase: lpdA (D8S85_18150).
* Propanoate <=> Propanoyl phosphate. ATP + Propanoate <=> ADP + Propanoyl phosphate (R01353, EC 2.7.2.1). Catalysed by acetate kinase: D8S85_03405.
* Acetyl-CoA => Malonyl-CoA. ATP + Acetyl-CoA + HCO3- <=> ADP + Orthophosphate + Malonyl-CoA (R00742, EC 6.4.1.2). Catalysed by acetyl-CoA carboxylase, biotin carboxylase subunit: D8S85_11170.
* Glycerone phosphate => Methylglyoxal. Glycerone phosphate <=> Methylglyoxal + Orthophosphate (R01016, EC 4.2.3.3). Catalysed by methylglyoxal synthase: D8S85_17145.
* Methylglyoxal => Hydroxyacetone. Methylglyoxal + NADPH + H+ <=> Hydroxyacetone + NADP+ (R02528, EC 1.1.1.-). Catalysed by NADP-dependent alcohol dehydrogenase: D8S85_03365.
